A KEGG organism pathway
Organism: Cronobacter dublinensis (Prokaryotes > Bacteria > Enterobacteria > Cronobacter)
The steps and any description are KEGG's general ones. This genome's genes are matched to them by orthology.

[Reactions]
Trinitrotoluene => 4-Hydroxylamino-2,6-dinitrotoluene. Trinitrotoluene + 2 NADPH + 2 H+ <=> 4-Hydroxylamino-2,6-dinitrotoluene + 2 NADP+ + H2O (R08014, EC 1.-.-.-). Catalysed by nitroreductase: AFK67_06945; nitroreductase / dihydropteridine reductase: AFK67_09735; N-ethylmaleimide reductase: AFK67_09140.
Trinitrotoluene => 4-Hydroxylamino-2,6-dinitrotoluene. Trinitrotoluene + 2 NADH + 2 H+ <=> 4-Hydroxylamino-2,6-dinitrotoluene + 2 NAD+ + H2O (R08017, EC 1.-.-.-). Catalysed by nitroreductase: AFK67_06945; nitroreductase / dihydropteridine reductase: AFK67_09735; N-ethylmaleimide reductase: AFK67_09140.
Trinitrotoluene => 2-Hydroxylamino-4,6-dinitrotoluene. Trinitrotoluene + 2 NADH + 2 H+ <=> 2-Hydroxylamino-4,6-dinitrotoluene + 2 NAD+ + H2O (R08042, EC 1.-.-.-). Catalysed by nitroreductase: AFK67_06945; nitroreductase / dihydropteridine reductase: AFK67_09735; N-ethylmaleimide reductase: AFK67_09140.

The pathway described above: Nitrotoluene degradation - Cronobacter dublinensis
KEGG pathway cdm00633
Class: Metabolism > Xenobiotics biodegradation and metabolism
